Oxidative Phosphorylation in Clostridium hungatei DSM 14427
Subsystem of EMBL GEMs Clostridium hungatei DSM 14427, a genome-scale metabolic model of Clostridium hungatei DSM 14427. It holds 7 reactions and 7 genes.
The model file names no subsystems; reactions are grouped by the subsystem or pathway that their identifiers have in BiGG, VMH, KEGG or MetaCyc, so a group may be only a fragment of its pathway.

- ATP [cytosol] + H2O [cytosol] + Calcium [extracellular space] → ADP [cytosol] + Calcium [cytosol] + H+ [cytosol] + Phosphate [cytosol]. Calcium transport via ABC system (EC 3.6.3.8), encoded by WP_080064516.1.
- L-Lactate + Ubiquinone-8 → Pyruvate + Ubiquinol-8 in the cytosol. L-Lactate dehydrogenase (ubiquinone) (EC 1.1.2.3), encoded by WP_080062958.1.
- L-Lactate + Menaquinone 8 → Menaquinol 8 + Pyruvate in the cytosol. L-Lactate dehydrogenase (menaquinone) (EC 1.1.2.3), encoded by WP_080062958.1.
- H+ + Menaquinone 8 + NADH → Menaquinol 8 + NAD+ in the cytosol. NADH dehydrogenase (menaquinone-8 & 0 protons), encoded by WP_080064402.1.
- H+ + Menaquinone 8 + NADPH → Menaquinol 8 + NADP+ in the cytosol. NADPH Quinone Reductase (Menaquinone-8), encoded by WP_080064402.1.
- NAD+ + NADPH → NADH + NADP+ in the cytosol. NAD transhydrogenase (EC 1.6.1.3), encoded by WP_080063448.1.
- H+ + NADPH + Oxidized thioredoxin → NADP+ + Reduced thioredoxin in the cytosol. Thioredoxin reductase (NADPH) (EC 1.8.1.9), encoded by WP_080062942.1 or WP_080065885.1 or WP_080066225.1.